Gut microbiome atlas model msp_0958: Galactose metabolism
Organism: unclassified Flavonifractor (metagenomic species pangenome msp_0958)
8 reactions.
The model file names no subsystems; reactions are grouped by the subsystem or pathway that their identifiers have in BiGG, VMH, KEGG or MetaCyc, so a group may be only a fragment of its pathway.

1. UDPglucose 4-epimerase, EC 5.1.3.2
   UDP-glucose <-> UDP-galactose  (cytosol)

2. UDP-D-galactopyranose furanomutase, EC 5.4.99.9
   UDP-galactose <-> UDP-D-galacto-1,4-furanose  (cytosol)

3. UDPglucose:alpha-D-galactose-1-phosphate uridylyltransferase, EC 2.7.7.12
   UDP-glucose + D-Galactose 1-phosphate <-> UDP-galactose + Glucose-1-phosphate  (cytosol)

4. ATP:D-galactose 1-phosphotransferase, EC 2.7.1.6
   ATP + Galactose -> ADP + D-Galactose 1-phosphate  (cytosol)

5. ATP:D-tagatose-6-phosphate 1-phosphotransferase, EC 2.7.1.11, 2.7.1.144, 2.7.1.145, 2.7.1.56
   ATP + D-Tagatose 6-phosphate -> ADP + D-Tagatose 1,6-biphosphate  (cytosol)

6. ITP:D-Tagatose 6-phosphate 1-phosphotransferase, EC 2.7.1.11
   ITP + D-Tagatose 6-phosphate <-> IDP + D-Tagatose 1,6-biphosphate  (cytosol)

7. CTP:D-Tagatose 6-phosphate 1-phosphotransferase, EC 2.7.1.11
   CTP + D-Tagatose 6-phosphate -> CDP + D-Tagatose 1,6-biphosphate  (cytosol)

8. UTP:D-Tagatose 6-phosphate 1-phosphotransferase, EC 2.7.1.11
   UTP + D-Tagatose 6-phosphate -> UDP + D-Tagatose 1,6-biphosphate  (cytosol)